Organism: Cribrihabitans marinus. Proteins placed by automatic annotation (unreviewed entries).

Sub-pathway: N-formimidoyl-L-glutamate from L-histidine
Step 1 of 3: histidine ammonia-lyase (EC 4.3.1.3). Genes: hutH (SAMN05444007_1077, A0A1H7BHG5)
  L-histidine = trans-urocanate + NH4(+) [RHEA:21232]
Step 2 of 3: urocanate hydratase (EC 4.2.1.49). Genes: hutU (SAMN05444007_1079, A0A1H7BDU2)
  4-imidazolone-5-propanoate = trans-urocanate + H2O [RHEA:13101]
Step 3 of 3: imidazolonepropionase (EC 3.5.2.7). Genes: hutI (SAMN05444007_1076, A0A1H7BHD7)
  4-imidazolone-5-propanoate + H2O = N-formimidoyl-L-glutamate [RHEA:23660]

Pathway: L-histidine degradation into L-glutamate (amino-acid degradation) in Cribrihabitans marinus.
